Organism: Cucumis sativus L.
Source: MapMan bin assignment (PLAZA 5.0)

Genes assigned to this bin (1):
- CsaV3_3G036840

MapMan bin: Protein biosynthesis > ribosome biogenesis > large ribosomal subunit (LSU) > LSU processome > pre-60S ribosomal subunit nuclear assembly > ARPF2-ARRS1 assembly complex > component ARPF2
Identifier: 17.1.2.2.1.11.1
Parent bin: Protein biosynthesis > ribosome biogenesis > large ribosomal subunit (LSU) > LSU processome > pre-60S ribosomal subunit nuclear assembly > ARPF2-ARRS1 assembly complex
